Clusters of the STRING functional association network
Organism: Clostridium tetani E88

Mixed, incl. Queuosine biosynthesis, and Protein export membrane protein: CTC_RS11320, CTC_RS11325, dtd, recJ-2, secF, secD, scfB, CTC_RS11370, tgt, queA, ruvB, ruvA, CTC_RS11400
Mixed, incl. Protein export membrane protein, and Nitrogen fixation: CTC_RS11320, CTC_RS11325, dtd, recJ-2, secF, secD, scfB
Queuosine biosynthesis, and Holliday junction helicase complex: tgt, queA, ruvB, ruvA, CTC_RS11400
Mixed, incl. RelA/SpoT, and ATP-cone domain: CTC_RS01240, nrdG, yjbM, CTC_RS01705, CTC_RS11335, CTC_RS11930
Mixed, incl. Mismatch repair, and TRAM domain: miaA, mutL, mutS, miaB, CTC_RS06700, CTC_RS06705
Mixed, incl. Cell division, and RimK-like ATP-grasp domain: murA1, murC, murD, CTC_RS01395, cphA, ddlB, CTC_RS01540, wecB, murA2, mreB, ddlA, ftsA, CTC_RS04960, CTC_RS04965, ftsA-2, ftsZ, CTC_RS08380, lspA, dnaK, CTC_RS08415, CTC_RS08420, sepF, CTC_RS08435, CTC_RS08440, CTC_RS08445, CTC_RS08450, ftsQ, spoVE, mraY, murF, murE, CTC_RS08480, CTC_RS08485, mraW, mraZ, pseB, murG, rodA, minD, minC, CTC_RS10620, mreD, mreC, mreB-2, radC, CTC_RS10645, CTC_RS10650, CTC_RS10655, CTC_RS10660, CTC_RS14335, murB
Cell division, and RimK-like ATP-grasp domain: murA1, murC, murD, CTC_RS01395, cphA, ddlB, CTC_RS01540, wecB, murA2, mreB, ddlA, ftsA-2, ftsZ, CTC_RS08380, lspA, dnaK, CTC_RS08415, CTC_RS08420, sepF, CTC_RS08435, CTC_RS08440, CTC_RS08445, CTC_RS08450, ftsQ, spoVE, mraY, murF, murE, CTC_RS08480, CTC_RS08485, mraW, mraZ, pseB, murG, rodA, murB
Cell shape, and Cell division site: murA1, murC, murD, CTC_RS01395, cphA, ddlB, CTC_RS01540, wecB, murA2, mreB, ddlA, ftsA-2, ftsZ, ftsQ, spoVE, mraY, murF, murE, CTC_RS08480, CTC_RS08485, mraW, mraZ, pseB, murG, rodA, murB
Ribosome, and Regulation of translation: rplI, CTC_RS01020, hpf, prfB, smpB, rplY, CTC_RS06340, rimM, trmD, rplS, rpsB, tsf, pyrH, frr, rpsA, efp, CTC_RS09700, rpmA, rplU, rplT, infC, tig, prfC, rpsI, rplM, rplQ, rpoA, rpsD, rpsK, rpsM, map, adk, secY, rplO, rplR, rplF, rpsH, rplE, rplX, rplN, rplP, rpsC, rplV, rplB, rplD, rplC, tufA, fusA, rpsG, rpsL, rpoC, rpoB, rplJ, rplA, rplK, nusG, tuf
Cell shape, and Cell division site: murC, murD, CTC_RS01395, cphA, ddlB, mreB, ddlA, ftsA-2, ftsZ, ftsQ, spoVE, mraY, murF, murE, CTC_RS08480, CTC_RS08485, mraW, mraZ, murG, rodA, murB
Cell shape, and Reproductive process: murC, murD, ddlB, ddlA, ftsQ, spoVE, mraY, murF, murE, CTC_RS08480, CTC_RS08485, mraW, mraZ, murG, murB
MurE/MurF, N-terminal, and Vancomycin resistance: murD, mraY, murF, murE, murG
Mixed, incl. Reproductive process, and PASTA domain: ftsQ, spoVE, CTC_RS08480, CTC_RS08485, mraW, mraZ
Ribosome, and Translational elongation: rplI, CTC_RS01020, smpB, rplY, rimM, trmD, rplS, rpsB, tsf, pyrH, frr, efp, rpmA, rplU, rplT, infC, tig, rpsI, rplM, rplQ, rpoA, rpsD, rpsK, rpsM, map, adk, secY, rplO, rplR, rplF, rpsH, rplE, rplX, rplN, rplP, rpsC, rplV, rplB, rplD, rplC, tufA, fusA, rpsG, rpsL, rpoC, rpoB, rplJ, rplA, rplK, nusG, tuf
UDP-N-acetylgalactosamine metabolic process, and Glycosyl transferase family 4: murA1, CTC_RS01540, wecB, murA2, pseB
Mixed, incl. Protein of unknown function DUF881, and Thylakoid: CTC_RS08415, CTC_RS08420, sepF, CTC_RS08435, CTC_RS08440, CTC_RS08445, CTC_RS08450
Ribosome, and Translational elongation: rplI, CTC_RS01020, rplY, rimM, trmD, rplS, rpsB, efp, rpmA, rplU, rplT, infC, tig, rpsI, rplM, rplQ, rpoA, rpsD, rpsK, rpsM, secY, rplO, rplR, rplF, rpsH, rplE, rplX, rplN, rplP, rpsC, rplV, rplB, rplD, rplC, tufA, fusA, rpsG, rpsL, rpoC, rpoB, rplJ, rplA, rplK, nusG, tuf
Mixed, incl. Cell morphogenesis, and LUD domain: minD, minC, CTC_RS10620, mreD, mreC, mreB-2, radC, CTC_RS10645, CTC_RS10650, CTC_RS10655, CTC_RS10660, CTC_RS14335
Mixed, incl. Actin, and Inosine triphosphate pyrophosphatase-like: CTC_RS10620, mreD, mreC, mreB-2, radC, CTC_RS10645
Ribosome, and RNA polymerase: rplI, rplY, rpsB, rpmA, rplU, rplT, infC, tig, rpsI, rplM, rplQ, rpoA, rpsD, rpsK, rpsM, secY, rplO, rplR, rplF, rpsH, rplE, rplX, rplN, rplP, rpsC, rplV, rplB, rplD, rplC, tufA, fusA, rpsG, rpsL, rpoC, rpoB, rplJ, rplA, rplK, nusG, tuf
Mixed, incl. Excinuclease ABC activity, and PDZ domain: CTC_RS12810, whiA, CTC_RS12820, rapZ, uvrC, CTC_RS12840, CTC_RS12845, CTC_RS12850, CTC_RS12855, CTC_RS12860, uvrA, uvrB, CTC_RS12875, CTC_RS12880, ftsX, ftsE, CTC_RS12895, CTC_02512
Mixed, incl. Excinuclease ABC activity, and PDZ domain: uvrC, CTC_RS12840, CTC_RS12845, CTC_RS12850, CTC_RS12855, CTC_RS12860, uvrA, uvrB, CTC_RS12875, CTC_RS12880, ftsX, ftsE, CTC_RS12895
Mixed, incl. HD domain, and Cell cycle protein: CTC_RS12840, CTC_RS12845, CTC_RS12850, CTC_RS12855, CTC_RS12860
PDZ domain, and Domain of unknown function DUF2179: CTC_RS12875, CTC_RS12880, ftsX, ftsE, CTC_RS12895
Ribosome: rplI, rplY, rpsB, rpmA, rplU, rpsI, rplM, rplQ, rpoA, rpsD, rpsK, rpsM, secY, rplO, rplR, rplF, rpsH, rplE, rplX, rplN, rplP, rpsC, rplV, rplB, rplD, rplC, tufA, fusA, rpsG, rpsL, rpoC, rpoB, rplJ, rplA, rplK, nusG
Mixed, incl. NAD biosynthetic process, and Peptidase M23: CTC_RS10525, lytR, yqeK, nadD, obg, CTC_RS10555, CTC_RS10565, CTC_RS10575, CTC_RS10580, CTC_RS10585, CTC_RS10590, CTC_RS10595
NAD biosynthetic process, and OBG-type guanine nucleotide-binding (G) domain: CTC_RS10525, lytR, yqeK, nadD, obg
Mixed, incl. Peptidase M23, and Peptidase family M50: CTC_RS10565, CTC_RS10575, CTC_RS10580, CTC_RS10585, CTC_RS10590, CTC_RS10595
Mixed, incl. Chromosome segregation, and AAA domain: yidC, jag, thdF, mnmG, rsmG, noc, parA, parB, CTC_RS00330, CTC_RS05400, smc, scpB, scpA, xerD, spoIIM, CTC_RS07955, CTC_RS08035, CTC_RS09950, parB-3, CTC_RS09960
Mixed, incl. ParB/Sulfiredoxin, and AAA domain: yidC, jag, thdF, mnmG, rsmG, noc, parA, parB, CTC_RS00330, CTC_RS09950, parB-3, CTC_RS09960
Mixed, incl. MnmG, N-terminal domain, and RNA (guanine-N7)-methylation: yidC, jag, thdF, mnmG, rsmG
Ribosome: rplI, rpsB, rpmA, rplU, rpsI, rplM, rplQ, rpoA, rpsD, rpsK, rpsM, secY, rplO, rplR, rplF, rpsH, rplE, rplX, rplN, rplP, rpsC, rplV, rplB, rplD, rplC, fusA, rpsG, rpsL, rplJ, rplA, rplK
Ribosome: rpsB, rpsI, rplM, rplQ, rpoA, rpsD, rpsK, rpsM, secY, rplO, rplR, rplF, rpsH, rplE, rplX, rplN, rplP, rpsC, rplV, rplB, rplD, rplC, rplJ, rplA, rplK
Chromosome partition, and Chromosome condensation: smc, scpB, scpA, xerD, spoIIM, CTC_RS07955
Mixed, incl. Uncharacterised protein, DegV family COG1307, and Alkaline shock protein Asp23: degV-2, CTC_RS06285, degV-3, recG, rsmD, coaD, CTC_RS06310, CTC_RS06385, CTC_RS08150, CTC_RS08155, recN, argR, CTC_RS08185, CTC_RS08195, xseA, nusB, CTC_RS08225, degV-4, degV-5
Mixed, incl. Host cell membrane, and Amino acid binding: CTC_RS08150, CTC_RS08155, recN, argR, CTC_RS08185, CTC_RS08195
Structural constituent of ribosome: rpsB, rpoA, rpsD, rpsK, rpsM, secY, rplO, rplR, rplF, rpsH, rplE, rplX, rplN, rplP, rpsC, rplV, rplB, rplD, rplC
Uncharacterised protein, DegV family COG1307, and DhaL domain: degV-2, CTC_RS06285, degV-3, degV-4, degV-5
rRNA-binding: rplO, rplR, rplF, rpsH, rplE, rplX, rplN, rplP, rplV, rplB, rplD, rplC
3D domain, and rRNA (adenine-N6,N6-)-dimethyltransferase activity: tatD, CTC_RS01185, rnmV, CTC_00248, papQ
